One subsystem of KBase model GCF_000219175.1, a genome-scale metabolic model of Candidatus Moranella endobia PCIT: 5 reactions and 3 genes.
The model file names no subsystems; reactions are grouped by the subsystem or pathway that their identifiers have in BiGG, VMH, KEGG or MetaCyc, so a group may be only a fragment of its pathway.

- H2O + Bactoprenyl diphosphate -> Phosphate + 2 H+ + Undecaprenylphosphate in the cytosol. Undecaprenyl-diphosphate phosphohydrolase (EC 3.6.1.27), encoded by MEPCIT_RS00165.
- Undecaprenylphosphate + UDPMurAc(oyl-L-Ala-D-gamma-Glu-L-Lys-D-Ala-D-Ala) <-> UMP + MurAc(oyl-L-Ala-D-gamma-Glu-L-Lys-D-Ala-D-Ala)-diphospho- undecaprenol in the cytosol. UDPMurAc(oyl-L-Ala-D-gamma-Glu-L-Lys-D-Ala-D-Ala):undecaprenyl-phosphate phospho-N-acetylmuramoyl-pentapeptide-transferase (EC 2.7.8.13), encoded by MEPCIT_RS01100.
- Undecaprenylphosphate + UDP-N-acetylmuramoyl-L-alanyl-D-glutamyl-6-carboxy-L-lysyl-D-alanyl- D-alanine <-> UMP + Undecaprenyl-diphospho-N-acetylmuramoyl-L-alanyl-D-glutamyl-meso-2-6-diaminopimeloyl-D-alanyl-D-alanine in the cytosol. UDP-N-acetylmuramoyl-L-alanyl-gamma-D-glutamyl-meso-2,6-diaminopimeloyl-D-alanyl-D-alanine:undecaprenyl-phosphate phospho-N-acetylmuramoyl-pentapeptide-transferase (EC 2.7.8.13), encoded by MEPCIT_RS01100.
- UDP-N-acetylglucosamine + Undecaprenyl-diphospho-N-acetylmuramoyl-L-alanyl-D-glutamyl-meso-2-6-diaminopimeloyl-D-alanyl-D-alanine <-> UDP + Undecaprenyl-diphospho-N-acetylmuramoyl--N-acetylglucosamine-L-ala-D-glu-meso-2-6-diaminopimeloyl-D-ala-D-ala in the cytosol. UDP-N-acetyl-D-glucosamine:undecaprenyl-diphospho-N-acetylmuramoyl-L-alanyl-gamma-D-glutamyl-meso-2,6-diaminopimeloyl-D-alanyl-D-alanine 4-beta-N-acetylglucosaminlytransferase (EC 2.4.1.227), encoded by MEPCIT_RS01110.
- UDP-N-acetylglucosamine + MurAc(oyl-L-Ala-D-gamma-Glu-L-Lys-D-Ala-D-Ala)-diphospho- undecaprenol <-> UDP + Undecaprenyl-diphospho-N-acetylmuramoyl-(N-acetylglucosamine)-L-alanyl-gamma-D-glutamyl-L-lysyl-D-alanyl-D-alanine in the cytosol. UDP-N-acetyl-D-glucosamine:N-acetyl-alpha-D-muramyl(oyl-L-Ala-gamma-D-Glu-L-Lys-D-Ala-D-Ala)-diphosphoundecaprenol 4-beta-N-acetylglucosaminlytransferase (EC 2.4.1.227), encoded by MEPCIT_RS01110.

Genes: MEPCIT_RS01110, MEPCIT_RS01100, MEPCIT_RS00165

Subsystem: Peptidoglycan biosynthesis